One subsystem of EMBL GEMs Nonomuraea maritima CGMCC 4 5681, a genome-scale metabolic model of Nonomuraea maritima CGMCC 4 5681: 19 reactions and 43 genes.
The model file names no subsystems; reactions are grouped by the subsystem or pathway that their identifiers have in BiGG, VMH, KEGG or MetaCyc, so a group may be only a fragment of its pathway.

reaction | equation | compartment | EC | gene rule | PMID
Cytochrome oxidase bd (ubiquinol-8: 2 protons) | 2 H+ [cytosol] + 0.5 O2 [cytosol] + Ubiquinol-8 [cytosol] => H2O [cytosol] + Ubiquinone-8 [cytosol] + 2 H+ [extracellular space] | several | - | WP_090761063.1 and WP_090764723.1 and WP_090768025.1 and WP_090768028.1 | -
Formate dehydrogenase (quinone-8) (periplasm) | 2 H+ [cytosol] + Ubiquinone-8 [cytosol] + Formate [periplasm] => Ubiquinol-8 [cytosol] + CO2 [periplasm] + H+ [periplasm] | several | - | (WP_090761639.1 and WP_090764714.1) or (WP_090761639.1 and WP_090761641.1 and WP_090764714.1) | -
Glucose dehydrogenase (ubiquinone-8 as acceptor) (periplasm) | Ubiquinone-8 [cytosol] + D-Glucose [periplasm] + H2O [periplasm] => Ubiquinol-8 [cytosol] + D-Gluconate [periplasm] + H+ [periplasm] | several | - | WP_090760521.1 or WP_090768316.1 | -
L-Lactate dehydrogenase (ubiquinone) | L-Lactate + Ubiquinone-8 => Pyruvate + Ubiquinol-8 | cytosol | 1.1.2.3 | WP_090762253.1 or WP_090768649.1 or (WP_090773147.1 and WP_090773149.1 and WP_090773151.1) | -
NADH dehydrogenase (ubiquinone-8 ) | H+ + Nicotinamide adenine dinucleotide - reduced + Ubiquinone-8 => Nicotinamide adenine dinucleotide + Ubiquinol-8 | cytosol | - | WP_090759136.1 or WP_090760739.1 or WP_090772271.1 | -
NADPH Quinone Reductase (Ubiquinone-8) | H+ + Nicotinamide adenine dinucleotide phosphate - reduced + Ubiquinone-8 => Nicotinamide adenine dinucleotide phosphate + Ubiquinol-8 | cytosol | - | WP_090771093.1 or WP_090773189.1 | -
Nitrate reductase (Ubiquinol-8) | 2 H+ [cytosol] + Nitrate [cytosol] + Ubiquinol-8 [cytosol] => H2O [cytosol] + Nitrite [cytosol] + Ubiquinone-8 [cytosol] + 2 H+ [extracellular space] | several | - | WP_090759818.1 and WP_090759820.1 and WP_090759822.1 and WP_090759824.1 | -
Nitrite Reductase (NADH) | 5 H+ + 3 Nicotinamide adenine dinucleotide - reduced + Nitrite => 2 H2O + 3 Nicotinamide adenine dinucleotide + Ammonium | cytosol | 1.7.1.4 | WP_090767405.1 and WP_090767408.1 and WP_090768161.1 | -
QRr | H+ + Nicotinamide adenine dinucleotide phosphate - reduced + Ubiquinone => Nicotinamide adenine dinucleotide phosphate + Ubiquinol | cytosol | - | WP_090770042.1 | -
Thioredoxin reductase (NADPH) | H+ + Nicotinamide adenine dinucleotide phosphate - reduced + Oxidized thioredoxin => Nicotinamide adenine dinucleotide phosphate + Reduced thioredoxin | cytosol | 1.8.1.9 | WP_090759365.1 or WP_090761076.1 or WP_090764103.1 or WP_090765956.1 or WP_090771058.1 or WP_090771222.1 | -
CYO1a | 2 H+ [cytosol] + 2 Ferricytochrome c [cytosol] + Ubiquinol [cytosol] => 2 H+ [extracellular space] + 2 Ferrocytochrome c C42H53FeN8O6S2 [cytosol] + Ubiquinone [cytosol] | several | - | WP_090758234.1 and WP_090758236.1 and WP_090758238.1 | -
CYO1b | 0.5 O2 + 2 Ferrocytochrome c C42H53FeN8O6S2 => H2O + 2 Ferricytochrome c | cytosol | - | WP_090758240.1 and WP_090758250.1 and WP_090759436.1 and WP_090764977.1 | -
Cytochrome oxidase bd (menaquinol-8: 2 protons) (periplasm) | 2 H+ [cytosol] + Menaquinol 8 [cytosol] + 0.5 O2 [cytosol] => H2O [cytosol] + Menaquinone 8 [cytosol] + 2 H+ [periplasm] | several | - | WP_090761063.1 and WP_090761066.1 and WP_090761068.1 and WP_090761539.1 | -
Formate Dehydrogenase (menaquinone-8) (periplasm) | 2 H+ [cytosol] + Menaquinone 8 [cytosol] + Formate [periplasm] => Menaquinol 8 [cytosol] + CO2 [periplasm] + H+ [periplasm] | several | - | WP_090761639.1 and WP_090761641.1 and WP_090764714.1 | -
Nitrate reductase (Menaquinol-8) | 2 H+ [cytosol] + Menaquinol 8 [cytosol] + Nitrate [cytosol] => H2O [cytosol] + Menaquinone 8 [cytosol] + Nitrite [cytosol] + 2 H+ [extracellular space] | several | - | WP_090759818.1 and WP_090759820.1 and WP_090759822.1 and WP_090759824.1 | -
L-Lactate dehydrogenase (menaquinone) | L-Lactate + Menaquinone 8 => Menaquinol 8 + Pyruvate | cytosol | 1.1.2.3 | WP_090762253.1 or WP_090768649.1 or (WP_090773147.1 and WP_090773149.1 and WP_090773151.1) | -
NADH dehydrogenase (menaquinone-8 & 0 protons) | H+ + Menaquinone 8 + Nicotinamide adenine dinucleotide - reduced => Menaquinol 8 + Nicotinamide adenine dinucleotide | cytosol | - | WP_090759136.1 | -
NADH dehydrogenase (demethylmenaquinone-8 & 0 protons) | 2-Demethylmenaquinone 8 + H+ + Nicotinamide adenine dinucleotide - reduced => 2-Demethylmenaquinol 8 + Nicotinamide adenine dinucleotide | cytosol | - | WP_090759136.1 | -
Tetrathionate Dehydrogenase Demethylmenaquinol 8 periplasm | 2-Demethylmenaquinol 8 [cytosol] + Tetrathionate [periplasm] => 2-Demethylmenaquinone 8 [cytosol] + 2 H+ [periplasm] + 2 Thiosulfate [periplasm] | several | - | - | -

Genes: WP_090758234.1, WP_090758236.1, WP_090758238.1, WP_090758240.1, WP_090758250.1, WP_090759436.1, WP_090764977.1, WP_090761063.1, WP_090764723.1, WP_090768025.1, WP_090768028.1, WP_090761066.1, WP_090761068.1, WP_090761539.1, WP_090761639.1, WP_090764714.1, WP_090761641.1, WP_090760521.1, WP_090768316.1, WP_090762253.1, WP_090768649.1, WP_090773147.1, WP_090773149.1, WP_090773151.1, WP_090759136.1, WP_090760739.1, WP_090772271.1, WP_090771093.1, WP_090773189.1, WP_090759818.1, WP_090759820.1, WP_090759822.1, WP_090759824.1, WP_090767405.1, WP_090767408.1, WP_090768161.1, WP_090770042.1, WP_090759365.1, WP_090761076.1, WP_090764103.1, WP_090765956.1, WP_090771058.1, WP_090771222.1

Subsystem: Oxidative Phosphorylation